Gluconeogenesis in Duodenibacillus massiliensis

Genome GCF_928721995.1 (Betaproteobacteria); 3 of 6 orthologous groups present.

- PpsA, Phosphoenolpyruvate synthase/pyruvate phosphate dikinase (COG0574; EC 2.7.9.1;EC 2.7.9.2): NXF97_RS02130 (WP_074010063.1, 793 aa)
  pyruvate + phosphate + ATP = phosphoenolpyruvate + AMP + diphosphate + H(+); pyruvate + ATP + H2O = phosphoenolpyruvate + AMP + phosphate + 2 H(+)
- Fbp, Fructose-1,6-bisphosphatase (COG0158; EC 3.1.3.11): NXF97_RS04555 (WP_022373228.1, 333 aa)
  beta-D-fructose 1,6-bisphosphate + H2O = beta-D-fructose 6-phosphate + phosphate
- SuhB, Archaeal fructose-1,6-bisphosphatase (COG0483; EC 3.1.3.11): NXF97_RS03575 (WP_274956494.1, 266 aa), NXF97_RS04680 (WP_274956624.1, 282 aa)
  beta-D-fructose 1,6-bisphosphate + H2O = beta-D-fructose 6-phosphate + phosphate
Not found in this genome: PckA (COG1866), PckG (COG1274), FbpC (COG3855)
